Citrate cycle (TCA cycle) - Polaromonas naphthalenivorans
KEGG pathway pna00020
Organism: Polaromonas naphthalenivorans (Prokaryotes > Bacteria > Betaproteobacteria > Polaromonas)
The steps and any description are KEGG's general ones. This genome's genes are matched to them by orthology.
Class: Metabolism > Carbohydrate metabolism

The citrate cycle (TCA cycle, Krebs cycle) is an important aerobic pathway for the final steps of the oxidation of carbohydrates and fatty acids. The cycle starts with acetyl-CoA, the activated form of acetate, derived from glycolysis and pyruvate oxidation for carbohydrates and from beta oxidation of fatty acids. The two-carbon acetyl group in acetyl-CoA is transferred to the four-carbon compound of oxaloacetate to form the six-carbon compound of citrate. In a series of reactions two carbons in citrate are oxidized to CO2 and the reaction pathway supplies NADH for use in the oxidative phosphorylation and other metabolic processes. The pathway also supplies important precursor metabolites including 2-oxoglutarate. At the end of the cycle the remaining four-carbon part is transformed back to oxaloacetate. According to the genome sequence data, many organisms seem to lack genes for the full cycle, but contain genes for specific segments.

Citrate cycle (TCA cycle, Krebs cycle) (module M00009, complete in this genome)
Step 1: Acetyl-CoA + Oxaloacetate <=> Citrate. Citrate + CoA <=> Acetyl-CoA + H2O + Oxaloacetate (R00351, EC 2.3.3.1). Catalysed by citrate synthase: Pnap_0845, Pnap_3037.
Step 2: Citrate <=> Isocitrate. Citrate <=> cis-Aconitate + H2O (R01325, EC 4.2.1.3). Catalysed by aconitate hydratase 2 / 2-methylisocitrate dehydratase: Pnap_3027; aconitate hydratase A / 2-methylisocitrate dehydratase: Pnap_3024. Then: Isocitrate <=> cis-Aconitate + H2O (R01900, EC 4.2.1.3). Catalysed by aconitate hydratase 2 / 2-methylisocitrate dehydratase: Pnap_3027; aconitate hydratase A / 2-methylisocitrate dehydratase: Pnap_3024. Alternatively: Citrate <=> Isocitrate (R01324, EC 4.2.1.3). Catalysed by aconitate hydratase 2 / 2-methylisocitrate dehydratase: Pnap_3027; aconitate hydratase A / 2-methylisocitrate dehydratase: Pnap_3024.
Step 3: Isocitrate => 2-Oxoglutarate. Isocitrate + NADP+ <=> Oxalosuccinate + NADPH + H+ (R01899, EC 1.1.1.42). Catalysed by isocitrate dehydrogenase: Pnap_1930, Pnap_3680. Then: Oxalosuccinate <=> 2-Oxoglutarate + CO2 (R00268, EC 1.1.1.42). Catalysed by isocitrate dehydrogenase: Pnap_1930, Pnap_3680. Alternatively: Isocitrate + NADP+ <=> 2-Oxoglutarate + CO2 + NADPH + H+ (R00267, EC 1.1.1.42). Catalysed by isocitrate dehydrogenase: Pnap_1930, Pnap_3680.
Step 4: 2-Oxoglutarate + Enzyme N6-(lipoyl)lysine => [Dihydrolipoyllysine-residue succinyltransferase] S-succinyldihydrolipoyllysine. 2-Oxoglutarate + Thiamin diphosphate <=> 3-Carboxy-1-hydroxypropyl-ThPP + CO2 (R00621, EC 1.2.4.2). Catalysed by 2-oxoglutarate dehydrogenase E1 component: Pnap_1856. Then: 3-Carboxy-1-hydroxypropyl-ThPP + Enzyme N6-(lipoyl)lysine <=> [Dihydrolipoyllysine-residue succinyltransferase] S-succinyldihydrolipoyllysine + Thiamin diphosphate (R03316, EC 1.2.4.2). Catalysed by 2-oxoglutarate dehydrogenase E1 component: Pnap_1856. Alternatively: 2-Oxoglutarate + Enzyme N6-(lipoyl)lysine <=> [Dihydrolipoyllysine-residue succinyltransferase] S-succinyldihydrolipoyllysine + CO2 (R01700, EC 1.2.4.2). Catalysed by 2-oxoglutarate dehydrogenase E1 component: Pnap_1856.
Step 5: [Dihydrolipoyllysine-residue succinyltransferase] S-succinyldihydrolipoyllysine <=> Succinyl-CoA + Enzyme N6-(dihydrolipoyl)lysine. Succinyl-CoA + Enzyme N6-(dihydrolipoyl)lysine <=> CoA + [Dihydrolipoyllysine-residue succinyltransferase] S-succinyldihydrolipoyllysine (R02570, EC 2.3.1.61). Catalysed by 2-oxoglutarate dehydrogenase E2 component (dihydrolipoamide succinyltransferase): Pnap_1857.
Step 6: Enzyme N6-(dihydrolipoyl)lysine <=> Enzyme N6-(lipoyl)lysine. Enzyme N6-(dihydrolipoyl)lysine + NAD+ <=> Enzyme N6-(lipoyl)lysine + NADH + H+ (R07618, EC 1.8.1.4). Catalysed by dihydrolipoyl dehydrogenase: Pnap_1784, Pnap_1858.
Step 7: Succinyl-CoA <=> Succinate. ATP + Succinate + CoA <=> ADP + Orthophosphate + Succinyl-CoA (R00405, EC 6.2.1.5). Catalysed by succinyl-CoA synthetase alpha subunit: Pnap_3952; succinyl-CoA synthetase beta subunit: Pnap_3953. Alternatively: Succinyl-CoA + Acetate <=> Acetyl-CoA + Succinate (R10343, EC 2.8.3.18). Catalysed by succinyl-CoA:acetate CoA-transferase: Pnap_0073.
Step 8: Succinate <=> Fumarate. Quinone + Succinate <=> Hydroquinone + Fumarate (R02164, EC 1.3.5.1). Catalysed by succinate dehydrogenase flavoprotein subunit: Pnap_3034; succinate dehydrogenase iron-sulfur subunit: Pnap_3035; succinate dehydrogenase cytochrome b subunit: Pnap_3032; succinate dehydrogenase membrane anchor subunit: Pnap_3033.
Step 9: Fumarate <=> (S)-Malate. (S)-Malate <=> Fumarate + H2O (R01082, EC 4.2.1.2). Catalysed by fumarate hydratase, class I: Pnap_2883; fumarate hydratase, class II: Pnap_2882.
Step 10: (S)-Malate <=> Oxaloacetate. (S)-Malate + NAD+ <=> Oxaloacetate + NADH + H+ (R00342, EC 1.1.1.37). Catalysed by malate dehydrogenase: Pnap_3030.

Pyruvate oxidation, pyruvate => acetyl-CoA (module M00307, complete in this genome)
Step 1: Pyruvate + Thiamin diphosphate => 2-(alpha-Hydroxyethyl)thiamine diphosphate. Pyruvate + Thiamin diphosphate <=> 2-(alpha-Hydroxyethyl)thiamine diphosphate + CO2 (R00014, EC 1.2.4.1). Catalysed by pyruvate dehydrogenase E1 component: Pnap_1781, Pnap_4757.
Step 2: 2-(alpha-Hydroxyethyl)thiamine diphosphate + Enzyme N6-(lipoyl)lysine <=> [Dihydrolipoyllysine-residue acetyltransferase] S-acetyldihydrolipoyllysine + Thiamin diphosphate (R03270, EC 1.2.4.1). Catalysed by pyruvate dehydrogenase E1 component: Pnap_1781, Pnap_4757.
Step 3: [Dihydrolipoyllysine-residue acetyltransferase] S-acetyldihydrolipoyllysine <=> Acetyl-CoA + Enzyme N6-(dihydrolipoyl)lysine. Acetyl-CoA + Enzyme N6-(dihydrolipoyl)lysine <=> CoA + [Dihydrolipoyllysine-residue acetyltransferase] S-acetyldihydrolipoyllysine (R02569, EC 2.3.1.12). Catalysed by pyruvate dehydrogenase E2 component (dihydrolipoyllysine-residue acetyltransferase): Pnap_1782.
- Alternative to steps 1-3: Pyruvate => Acetyl-CoA. Pyruvate + CoA + NAD+ <=> Acetyl-CoA + CO2 + NADH + H+ (R00209, EC 1.2.1.104). Catalysed by pyruvate dehydrogenase E1 component: Pnap_1781, Pnap_4757; dihydrolipoyl dehydrogenase: Pnap_1784, Pnap_1858; pyruvate dehydrogenase E2 component (dihydrolipoyllysine-residue acetyltransferase): Pnap_1782.
Step 4: Enzyme N6-(dihydrolipoyl)lysine <=> Enzyme N6-(lipoyl)lysine. Reaction R07618 (Pnap_1784, Pnap_1858), as in step 6 of module M00009.

Further reactions
- Oxaloacetate => Phosphoenolpyruvate. GTP + Oxaloacetate <=> GDP + Phosphoenolpyruvate + CO2 (R00431, EC 4.1.1.32). Catalysed by phosphoenolpyruvate carboxykinase (GTP): Pnap_0102.
- Oxaloacetate => Phosphoenolpyruvate. ITP + Oxaloacetate <=> IDP + Phosphoenolpyruvate + CO2 (R00726, EC 4.1.1.32). Catalysed by phosphoenolpyruvate carboxykinase (GTP): Pnap_0102.

Modules complete in this genome
- Citrate cycle, first carbon oxidation, oxaloacetate => 2-oxoglutarate (M00010)
- Citrate cycle, second carbon oxidation, 2-oxoglutarate => oxaloacetate (M00011)
- Gluconeogenesis, oxaloacetate => fructose-6P (M00003)
- Citrate cycle (TCA cycle, Krebs cycle) (M00009)
- Pyruvate oxidation, pyruvate => acetyl-CoA (M00307)
